9544 (GEMsforTrophicLevels): Chondroitin / heparan sulfate biosynthesis
Organism: Macaca mulatta
44 reactions and 40 genes.

reaction | equation | compartment | EC | gene rule | PMID
HMR_7200 | [protein]-L-serine + UDP-xylose -> H+ + UDP + Xyl-L-Ser-[protein] | endoplasmic reticulum | 2.4.2.26 | XYLT1 | -
HMR_7202 | UDP-galactose + Xyl-L-Ser-[protein] -> Gal-Xyl-L-Ser-[protein] + H+ + UDP | Golgi apparatus | 2.4.1.133 | B4GALT7 | -
HMR_7203 | Gal-Xyl-L-Ser-[protein] + UDP-galactose -> Gal2-Xyl-L-Ser-[protein] + H+ + UDP | Golgi apparatus | 2.4.1.134 | B3GALT6 | -
HMR_7205 | Gal2-Xyl-L-Ser-[protein] + UDP-glucuronate -> 3-beta-D-glucuronosyl-3-beta-D-galactosyl-4-beta-D-galactosyl-O-beta-D-xylosylprotein + H+ + UDP | Golgi apparatus | 2.4.1.135 | B3GAT1 or B3GAT3 or B3GAT2 | -
HMR_7206 | 3-beta-D-glucuronosyl-3-beta-D-galactosyl-4-beta-D-galactosyl-O-beta-D-xylosylprotein + UDP-N-acetyl-D-galactosamine -> chondroitin sulfate precursor (GalNAc-GlcA-(Gal)2-Xyl-L-Ser (protein)) + H+ + UDP | Golgi apparatus | 2.4.1.174 | CSGALNACT1 or CSGALNACT2 | -
HMR_7491 | chondroitin sulfate precursor (GalNAc-GlcA-(Gal)2-Xyl-L-Ser (protein)) + 2 PAPS -> chondroitin sulfate A (GalNAc4S-GlcA), B (IdoA2S-GalNAc4S), and E (GalNAc4,6diS-GlcA), precursor 1 + 2 H+ + 2 PAP | Golgi apparatus | 2.8.2.5, 2.8.2.35 | CHST13 or CHST12 or CHST11 or CHST14 | -
HMR_7492 | chondroitin sulfate A (GalNAc4S-GlcA), B (IdoA2S-GalNAc4S), and E (GalNAc4,6diS-GlcA), precursor 1 + 2 PAPS -> chondroitin sulfate E (GalNAc4,6diS-GlcA), precursor 2 + 2 H+ + 2 PAP | Golgi apparatus | 2.8.2.17 | CHST7 | -
HMR_7493 | chondroitin sulfate E (GalNAc4,6diS-GlcA), precursor 2 + UDP-glucuronate -> chondroitin sulfate E (GalNAc4,6diS-GlcA), precursor 3 + H+ + UDP | Golgi apparatus | 2.4.1.175, 2.4.1.226 | CHSY3 or CHPF2 or CHSY1 or CHPF | -
HMR_7494 | chondroitin sulfate E (GalNAc4,6diS-GlcA), precursor 3 + UDP-N-acetylglucosamine -> chondroitin sulfate E (GalNAc4,6diS-GlcA), precursor 4 + H+ + UDP | Golgi apparatus | 2.4.1.226 | CSGALNACT1 or CHSY3 or CHSY1 or CHPF or CSGALNACT2 | -
HMR_7551 | chondroitin sulfate E (GalNAc4,6diS-GlcA), precursor 4 + PAPS -> chondroitin sulfate E (GalNAc4,6diS-GlcA), precursor 5a + H+ + PAP | Golgi apparatus | - | CHST13 or CHST12 or CHST11 or CHST14 | -
HMR_7553 | chondroitin sulfate E (GalNAc4,6diS-GlcA), precursor 5a + PAPS -> chondroitin sulfate E (GalNAc4,6diS-GlcA) proteoglycan + H+ + PAP | Golgi apparatus | 2.8.2.17 | CHST7 | -
HMR_7552 | chondroitin sulfate E (GalNAc4,6diS-GlcA), precursor 4 + PAPS -> chondroitin sulfate E (GalNAc4,6diS-GlcA), precursor 5b + H+ + PAP | Golgi apparatus | 2.8.2.17, 2.8.2.33 | CHST15 or CHST7 or CHST3 | -
HMR_7554 | chondroitin sulfate E (GalNAc4,6diS-GlcA), precursor 5b + PAPS -> chondroitin sulfate E (GalNAc4,6diS-GlcA) proteoglycan + H+ + PAP | Golgi apparatus | - | - | 10956661
HMR_7495 | chondroitin sulfate A (GalNAc4S-GlcA), B (IdoA2S-GalNAc4S), and E (GalNAc4,6diS-GlcA), precursor 1 + UDP-glucuronate -> chondroitin sulfate A (GalNAc4S-GlcA) and B (IdoA2S-GalNAc4S), precursor 2 + H+ + UDP | Golgi apparatus | 2.4.1.175, 2.4.1.226 | CHSY3 or CHPF2 or CHSY1 or CHPF | -
HMR_7496 | chondroitin sulfate A (GalNAc4S-GlcA) and B (IdoA2S-GalNAc4S), precursor 2 + UDP-N-acetylglucosamine -> chondroitin sulfate A (GalNAc4S-GlcA) and B (IdoA2S-GalNAc4S), precursor 3 + H+ + UDP | Golgi apparatus | 2.4.1.226 | CSGALNACT1 or CHSY3 or CHSY1 or CHPF or CSGALNACT2 | -
HMR_7497 | chondroitin sulfate A (GalNAc4S-GlcA) and B (IdoA2S-GalNAc4S), precursor 3 -> chondroitin sulfate B (IdoA2S-GalNAc4S), precursor 4 | Golgi apparatus | - | - | -
HMR_7509 | chondroitin sulfate B (IdoA2S-GalNAc4S), precursor 4 + PAPS -> chondroitin sulfate B (IdoA2S-GalNAc4s), precursor 5 + H+ + PAP | Golgi apparatus | 2.8.2.5, 2.8.2.35 | CHST13 or CHST12 or CHST11 or CHST14 | -
HMR_7510 | chondroitin sulfate B (IdoA2S-GalNAc4s), precursor 5 + PAPS -> chondroitin sulfate B - dermatan sulfate (IdoA2S-GalNAc4S) proteoglycan + H+ + PAP | Golgi apparatus | 5.1.3.19, 2.8.2.- | ENSMMUG00000007409 or UST | -
HMR_7498 | chondroitin sulfate A (GalNAc4S-GlcA) and B (IdoA2S-GalNAc4S), precursor 3 + PAPS -> chondroitin sulfate A (GalNAc4S-GlcA) proteoglycan + H+ + PAP | Golgi apparatus | - | CHST13 or CHST12 or CHST11 or CHST14 | -
HMR_7519 | chondroitin sulfate precursor (GalNAc-GlcA-(Gal)2-Xyl-L-Ser (protein)) + 2 PAPS -> chondroitin sulfate C (GalNAc6S-GlcA) and D (GlcNAc6S-GlcA2S), precursor 1 + 2 H+ + 2 PAP | Golgi apparatus | 2.8.2.17, 2.8.2.33 | CHST15 or CHST7 or CHST3 | -
HMR_7490 | chondroitin sulfate C (GalNAc6S-GlcA) and D (GlcNAc6S-GlcA2S), precursor 1 + 2 PAPS -> chondroitin sulfate E (GalNAc4,6diS-GlcA), precursor 2 + 2 H+ + 2 PAP | Golgi apparatus | - | - | -
HMR_7520 | chondroitin sulfate C (GalNAc6S-GlcA) and D (GlcNAc6S-GlcA2S), precursor 1 + UDP-glucuronate -> chondroitin sulfate C (GalNAc6S-GlcA), precursor 2 + H+ + UDP | Golgi apparatus | 2.4.1.175, 2.4.1.226 | CHSY3 or CHPF2 or CHSY1 or CHPF | -
HMR_7521 | chondroitin sulfate C (GalNAc6S-GlcA), precursor 2 + UDP-N-acetylglucosamine -> chondroitin sulfate C (GalNAc6S-GlcA), precursor 3 + H+ + UDP | Golgi apparatus | 2.4.1.226 | CSGALNACT1 or CHSY3 or CHSY1 or CHPF or CSGALNACT2 | -
HMR_7522 | chondroitin sulfate C (GalNAc6S-GlcA), precursor 3 + PAPS -> chondroitin sulfate C (GalNAc6S-GlcA) proteoglycan + H+ + PAP | Golgi apparatus | 2.8.2.17, 2.8.2.33 | CHST15 or CHST7 or CHST3 | -
HMR_7534 | chondroitin sulfate C (GalNAc6S-GlcA) and D (GlcNAc6S-GlcA2S), precursor 1 + PAPS -> chondroitin sulfate D (GlcNAc6S-GlcA2S) precursor 2 + H+ + PAP | Golgi apparatus | 2.8.2.- | UST | -
HMR_7535 | chondroitin sulfate D (GlcNAc6S-GlcA2S) precursor 2 + UDP-glucuronate -> chondroitin sulfate D (GlcNAc6S-GlcA2S), precursor 3 + H+ + UDP | Golgi apparatus | 2.4.1.175, 2.4.1.226 | CHSY3 or CHPF2 or CHSY1 or CHPF | -
HMR_7536 | chondroitin sulfate D (GlcNAc6S-GlcA2S), precursor 3 + UDP-N-acetylglucosamine -> chondroitin sulfate D (GlcNAc6S-GlcA2S), precursor 4 + H+ + UDP | Golgi apparatus | 2.4.1.226 | CSGALNACT1 or CHSY3 or CHSY1 or CHPF or CSGALNACT2 | -
HMR_7537 | chondroitin sulfate D (GlcNAc6S-GlcA2S), precursor 4 + PAPS -> chondroitin sulfate D (GlcNAc6S-GlcA2S), precursor 5 + H+ + PAP | Golgi apparatus | 2.8.2.17, 2.8.2.33 | CHST15 or CHST7 or CHST3 | -
HMR_7538 | chondroitin sulfate D (GlcNAc6S-GlcA2S), precursor 5 + PAPS -> chondroitin sulfate D (GlcNAc6S-GlcA2S) proteoglycan + H+ + PAP | Golgi apparatus | 2.8.2.- | UST | -
HMR_7207 | 3-beta-D-glucuronosyl-3-beta-D-galactosyl-4-beta-D-galactosyl-O-beta-D-xylosylprotein + UDP-N-acetylglucosamine -> H+ + heparan sulfate, precursor 1 + UDP | Golgi apparatus | 2.4.1.223 | EXTL2 or EXTL3 | -
HMR_7208 | heparan sulfate, precursor 1 + UDP-glucuronate -> H+ + heparan sulfate, precursor 2 + UDP | Golgi apparatus | 2.4.1.224, 2.4.1.225 | EXT1 and ENSMMUG00000013095 | -
HMR_7209 | heparan sulfate, precursor 2 + UDP-N-acetylglucosamine -> H+ + heparan sulfate, precursor 3 + UDP | Golgi apparatus | 2.4.1.223, 2.4.1.224, 2.4.1.225 | (EXT1 and ENSMMUG00000013095) or EXTL3 or EXTL1 | -
HMR_7210 | heparan sulfate, precursor 3 + UDP-glucuronate -> H+ + heparan sulfate, precursor 4 + UDP | Golgi apparatus | 2.4.1.224, 2.4.1.225 | EXT1 and ENSMMUG00000013095 | -
HMR_7211 | heparan sulfate, precursor 4 + UDP-N-acetylglucosamine -> H+ + heparan sulfate, precursor 5 + UDP | Golgi apparatus | 2.4.1.223, 2.4.1.224, 2.4.1.225 | (EXT1 and ENSMMUG00000013095) or EXTL3 or EXTL1 | -
HMR_7212 | heparan sulfate, precursor 5 + UDP-glucuronate -> H+ + heparan sulfate, precursor 6 + UDP | Golgi apparatus | 2.4.1.224, 2.4.1.225 | EXT1 and ENSMMUG00000013095 | -
HMR_7213 | heparan sulfate, precursor 6 + UDP-N-acetylglucosamine -> H+ + heparan sulfate, precursor 7 + UDP | Golgi apparatus | 2.4.1.223, 2.4.1.224, 2.4.1.225 | (EXT1 and ENSMMUG00000013095) or EXTL3 or EXTL1 | -
HMR_7214 | heparan sulfate, precursor 7 + UDP-glucuronate -> H+ + heparan sulfate, precursor 8 + UDP | Golgi apparatus | 2.4.1.224, 2.4.1.225 | EXT1 and ENSMMUG00000013095 | -
HMR_7215 | heparan sulfate, precursor 8 + UDP-N-acetylglucosamine -> H+ + heparan sulfate, precursor 9 + UDP | Golgi apparatus | 2.4.1.223, 2.4.1.224, 2.4.1.225 | (EXT1 and ENSMMUG00000013095) or EXTL3 or EXTL1 | -
HMR_7216 | 4 H2O + heparan sulfate, precursor 9 + 4 PAPS -> 4 acetate + 4 H+ + heparan sulfate, precursor 10 + 4 PAP | Golgi apparatus | 2.8.2.8 | NDST4 or NDST3 or NDST2 | -
HMR_7217 | heparan sulfate, precursor 10 -> heparan sulfate, precursor 11 | Golgi apparatus | 5.1.3.17 | GLCE | -
HMR_7219 | heparan sulfate, precursor 12 + 3 PAPS -> 3 H+ + heparan sulfate, precursor 13 + 3 PAP | Golgi apparatus | 2.8.2.- | HS6ST2 or HS6ST3 or HS6ST1 | -
HMR_7220 | heparan sulfate, precursor 13 + PAPS -> H+ + heparan sulfate, precursor 14 + PAP | Golgi apparatus | 2.8.2.23 | HS3ST1 or HS3ST5 or HS3ST4 | -
HMR_7221 | heparan sulfate, precursor 14 + PAPS -> H+ + heparan sulfate, precursor 15 + PAP | Golgi apparatus | 2.8.2.23, 2.8.2.29 | HS3ST5 or HS3ST4 or HS3ST2 | -
HMR_7222 | heparan sulfate, precursor 15 + PAPS -> H+ + heparan sulfate proteoglycan + PAP | Golgi apparatus | 2.8.2.23, 2.8.2.30 | HS3ST1 or HS3ST3A1 or HS3ST5 or HS3ST3B1 or HS3ST4 or HS3ST6 | -